MapMan bin: Cytoskeleton organisation > plastid movement > actin filament-bundling factor (THRUMIN)
Species: Petunia axillaris
Database: MapMan bin assignment (PLAZA 5.0)
Identifier: 20.5.3
Parent bin: Cytoskeleton organisation > plastid movement

Genes assigned to this bin (1):
- Peaxi162Scf00074g00633
